# Pyruvate metabolism - Rhizobium rosettiformans
KEGG pathway rros00620
Organism: Rhizobium rosettiformans (Prokaryotes > Bacteria > Alphaproteobacteria > Rhizobium)
The steps and any description are KEGG's general ones. This genome's genes are matched to them by orthology.
Class: Metabolism > Carbohydrate metabolism

Pyruvate oxidation, pyruvate => acetyl-CoA (module M00307, complete in this genome)
1) Pyruvate + Thiamin diphosphate => 2-(alpha-Hydroxyethyl)thiamine diphosphate. Pyruvate + Thiamin diphosphate <=> 2-(alpha-Hydroxyethyl)thiamine diphosphate + CO2 (R00014, EC 1.2.4.1). Catalysed by pyruvate dehydrogenase E1 component subunit alpha: pdhA (D4A92_17150); pyruvate dehydrogenase E1 component subunit beta: D4A92_17155.
2) 2-(alpha-Hydroxyethyl)thiamine diphosphate + Enzyme N6-(lipoyl)lysine <=> [Dihydrolipoyllysine-residue acetyltransferase] S-acetyldihydrolipoyllysine + Thiamin diphosphate (R03270, EC 1.2.4.1). Catalysed by pyruvate dehydrogenase E1 component subunit alpha: pdhA; pyruvate dehydrogenase E1 component subunit beta: D4A92_17155.
3) [Dihydrolipoyllysine-residue acetyltransferase] S-acetyldihydrolipoyllysine <=> Acetyl-CoA + Enzyme N6-(dihydrolipoyl)lysine. Acetyl-CoA + Enzyme N6-(dihydrolipoyl)lysine <=> CoA + [Dihydrolipoyllysine-residue acetyltransferase] S-acetyldihydrolipoyllysine (R02569, EC 2.3.1.12). Catalysed by pyruvate dehydrogenase E2 component (dihydrolipoyllysine-residue acetyltransferase): D4A92_17160.
- Alternative to steps 1-3: Pyruvate => Acetyl-CoA. Pyruvate + CoA + NAD+ <=> Acetyl-CoA + CO2 + NADH + H+ (R00209, EC 1.2.1.104). Catalysed by pyruvate dehydrogenase E1 component subunit alpha: pdhA; pyruvate dehydrogenase E1 component subunit beta: D4A92_17155; dihydrolipoyl dehydrogenase: lpdA (D4A92_03170), D4A92_04735, lpdA (D4A92_17175); pyruvate dehydrogenase E2 component (dihydrolipoyllysine-residue acetyltransferase): D4A92_17160.
4) Enzyme N6-(dihydrolipoyl)lysine <=> Enzyme N6-(lipoyl)lysine. Enzyme N6-(dihydrolipoyl)lysine + NAD+ <=> Enzyme N6-(lipoyl)lysine + NADH + H+ (R07618, EC 1.8.1.4). Catalysed by dihydrolipoyl dehydrogenase: lpdA, D4A92_04735.

Phosphate acetyltransferase-acetate kinase pathway, acetyl-CoA => acetate (module M00579, complete in this genome)
1) Acetyl-CoA <=> Acetyl phosphate. Acetyl-CoA + Orthophosphate <=> CoA + Acetyl phosphate (R00230, EC 2.3.1.8). Catalysed by phosphate acetyltransferase: D4A92_01700.
2) Acetyl phosphate <=> Acetate. ATP + Acetate <=> ADP + Acetyl phosphate (R00315, EC 2.7.2.1). Catalysed by acetate kinase: D4A92_01705.

CAM (Crassulacean acid metabolism), light (module M00169, complete in this genome)
1) (S)-Malate <=> Pyruvate + CO2. (S)-Malate + NADP+ <=> Pyruvate + CO2 + NADPH + H+ (R00216, EC 1.1.1.40). Catalysed by malate dehydrogenase (oxaloacetate-decarboxylating)(NADP+): D4A92_08600, D4A92_18525.
2) Pyruvate <=> Phosphoenolpyruvate. ATP + Pyruvate + Orthophosphate <=> AMP + Phosphoenolpyruvate + Diphosphate (R00206, EC 2.7.9.1). Catalysed by pyruvate, orthophosphate dikinase: D4A92_12595.

Further reactions
- Oxaloacetate <=> (S)-Malate. (S)-Malate + NAD+ <=> Oxaloacetate + NADH + H+ (R00342, EC 1.1.1.37). Catalysed by malate dehydrogenase: mdh (D4A92_04775).
- Pyruvate <=> Phosphoenolpyruvate. ATP + Pyruvate + H2O <=> AMP + Phosphoenolpyruvate + Orthophosphate (R00199, EC 2.7.9.2). Catalysed by pyruvate, water dikinase: D4A92_07695.
- Phosphoenolpyruvate => Pyruvate. ATP + Pyruvate <=> ADP + Phosphoenolpyruvate (R00200, EC 2.7.1.40). Catalysed by pyruvate kinase: pyk (D4A92_00910), D4A92_09200.
- Acetate <=> Acetyl adenylate. ATP + Acetate <=> Diphosphate + Acetyl adenylate (R00316, EC 6.2.1.1). Catalysed by acetyl-CoA synthetase: D4A92_04195, acs (D4A92_05925).
- Acetyl adenylate <=> Acetyl-CoA. Acetyl adenylate + CoA <=> AMP + Acetyl-CoA (R00236, EC 6.2.1.1). Catalysed by acetyl-CoA synthetase: D4A92_04195, acs.
- Acetyl-CoA => Acetoacetyl-CoA. 2 Acetyl-CoA <=> CoA + Acetoacetyl-CoA (R00238, EC 2.3.1.9). Catalysed by acetyl-CoA C-acetyltransferase: D4A92_03140, D4A92_05040, D4A92_09180.
- Acetyl-CoA => (S)-Malate. (S)-Malate + CoA <=> Acetyl-CoA + H2O + Glyoxylate (R00472, EC 2.3.3.9). Catalysed by malate synthase: D4A92_06235.
- Pyruvate => Oxaloacetate. ATP + Pyruvate + HCO3- <=> ADP + Orthophosphate + Oxaloacetate (R00344, EC 6.4.1.1). Catalysed by pyruvate carboxylase: pyc (D4A92_05120).
- Acetyl-CoA => Malonyl-CoA. ATP + Acetyl-CoA + HCO3- <=> ADP + Orthophosphate + Malonyl-CoA (R00742, EC 6.4.1.2). Catalysed by acetyl-CoA carboxylase, biotin carboxylase subunit: accC (D4A92_15500); acetyl-CoA carboxylase carboxyl transferase subunit alpha: D4A92_04460; acetyl-CoA carboxylase carboxyl transferase subunit beta: D4A92_06095; acetyl-CoA carboxylase biotin carboxyl carrier protein: D4A92_15505; acetyl-CoA/propionyl-CoA/long-chain acyl-CoA carboxylase, biotin carboxylase, biotin carboxyl carrier protein: D4A92_09965.
- Acetyl-CoA => alpha-Isopropylmalate. alpha-Isopropylmalate + CoA <=> Acetyl-CoA + 3-Methyl-2-oxobutanoic acid + H2O (R01213, EC 2.3.3.13). Catalysed by 2-isopropylmalate synthase: D4A92_14300, leuA (D4A92_20565).
- (R)-Lactate => Pyruvate. (R)-Lactate + 2 Ferricytochrome c <=> Pyruvate + 2 Ferrocytochrome c + 2 H+ (R00197, EC 1.1.2.4). Catalysed by D-lactate dehydrogenase (cytochrome): D4A92_19060.
- Oxaloacetate <=> Phosphoenolpyruvate. ATP + Oxaloacetate <=> ADP + Phosphoenolpyruvate + CO2 (R00341, EC 4.1.1.49). Catalysed by phosphoenolpyruvate carboxykinase (ATP): D4A92_06165.
- Phosphoenolpyruvate => Pyruvate. Nucleoside triphosphate + Pyruvate <=> NDP + Phosphoenolpyruvate (R02320, EC 2.7.1.40). Catalysed by pyruvate kinase: pyk, D4A92_09200.
- (S)-Malate <=> Fumarate. (S)-Malate <=> Fumarate + H2O (R01082, EC 4.2.1.2). Catalysed by fumarate hydratase, class I: D4A92_18625; fumarate hydratase, class II: fumC (D4A92_18615).
- (S)-Lactate => Pyruvate. (S)-Lactate + 2 Ferricytochrome c <=> Pyruvate + 2 Ferrocytochrome c + 2 H+ (R00196, EC 1.1.2.3). Catalysed by L-lactate dehydrogenase (cytochrome): D4A92_21060.
- (S)-Lactate <=> Pyruvate. (S)-Lactate + NAD+ <=> Pyruvate + NADH + H+ (R00703, EC 1.1.1.27). Catalysed by L-lactate dehydrogenase: D4A92_04650.
- Ethanol <=> Acetaldehyde. Ethanol + NADP+ <=> Acetaldehyde + NADPH + H+ (R00746, EC 1.1.1.2). Catalysed by alcohol dehydrogenase (NADP+): D4A92_21110.
- Acetaldehyde <=> Acetate. Acetaldehyde + NAD+ + H2O <=> Acetate + NADH + H+ (R00710, EC 1.2.1.3). Catalysed by aldehyde dehydrogenase (NAD+): D4A92_00160, D4A92_06675.
- Acetaldehyde <=> Acetate. Acetaldehyde + NADP+ + H2O <=> Acetate + NADPH + H+ (R00711, EC 1.2.1.-). Catalysed by aldehyde dehydrogenase: D4A92_20285.
- Ethanol <=> Acetaldehyde. Ethanol + NAD+ <=> Acetaldehyde + NADH + H+ (R00754, EC 1.1.1.1). Catalysed by alcohol dehydrogenase: D4A92_18050, D4A92_19530; S-(hydroxymethyl)glutathione dehydrogenase / alcohol dehydrogenase: D4A92_17900; alcohol dehydrogenase, propanol-preferring: adhP (D4A92_11230), D4A92_19530.
- (R)-S-Lactoylglutathione => (R)-Lactate. (R)-S-Lactoylglutathione + H2O <=> Glutathione + (R)-Lactate (R01736, EC 3.1.2.6). Catalysed by hydroxyacylglutathione hydrolase: gloB (D4A92_04380), D4A92_20205.
- (R)-Lactaldehyde <=> Methylglyoxal. (R)-Lactaldehyde + NAD+ <=> Methylglyoxal + NADH + H+ (R02527, EC 1.1.1.79). Catalysed by glyoxylate/hydroxypyruvate reductase: D4A92_07385.
- Methylglyoxal => Pyruvate. Methylglyoxal + NAD+ + H2O <=> Pyruvate + NADH + H+ (R00203, EC 1.2.1.22). Catalysed by lactaldehyde dehydrogenase / glycolaldehyde dehydrogenase: D4A92_04660.
- (S)-Lactaldehyde => (S)-Lactate. (S)-Lactaldehyde + NAD+ + H2O <=> (S)-Lactate + NADH + H+ (R01446, EC 1.2.1.22). Catalysed by lactaldehyde dehydrogenase / glycolaldehyde dehydrogenase: D4A92_04660.
- (R)-S-Lactoylglutathione <=> Methylglyoxal. (R)-S-Lactoylglutathione <=> Glutathione + Methylglyoxal (R02530, EC 4.4.1.5). Catalysed by lactoylglutathione lyase: D4A92_00200, gloA (D4A92_16710).

Compounds on the reference map, across all species
Pyruvate; Acetyl-CoA; Acetate; Oxaloacetate; Succinate; Formate; Thiamin diphosphate; Phosphoenolpyruvate; Malonyl-CoA; Acetaldehyde; Fumarate; (S)-Malate; (S)-Lactate; Acetyl phosphate; (R)-Lactate; Acetoacetyl-CoA; (S)-Lactaldehyde; Ethanol; Methylglyoxal; (R)-Lactaldehyde; (R)-2-Hydroxybutane-1,2,4-tricarboxylate; (R)-2-Ethylmalate; alpha-Isopropylmalate; Acetylenedicarboxylate; (R)-S-Lactoylglutathione; 2-Hydroxyethylenedicarboxylate; 2-(alpha-Hydroxyethyl)thiamine diphosphate; Acetyl adenylate; 2-Propylmalate; Enzyme N6-(lipoyl)lysine; Enzyme N6-(dihydrolipoyl)lysine; [Dihydrolipoyllysine-residue acetyltransferase] S-acetyldihydrolipoyllysine

Modules complete in this genome
- Phosphate acetyltransferase-acetate kinase pathway, acetyl-CoA => acetate (M00579)
- Pyruvate oxidation, pyruvate => acetyl-CoA (M00307)
- CAM (Crassulacean acid metabolism), light (M00169)

Related pathways
- Glycolysis / Gluconeogenesis; Citrate cycle (TCA cycle); Fatty acid biosynthesis; Alanine, aspartate and glutamate metabolism; Glycine, serine and threonine metabolism; Valine, leucine and isoleucine biosynthesis; Lysine biosynthesis; Glyoxylate and dicarboxylate metabolism; Propanoate metabolism; Butanoate metabolism; Nicotinate and nicotinamide metabolism
